Organism: Erigeron canadensis
Source: MapMan bin assignment (PLAZA 5.0)

Genes assigned to this bin (22):
ECA234G4229, ECA248G3633, ECA248G1916, ECA236G0750, ECA236G0961, ECA246G1330, ECA236G3058, ECA234G1727, ECA234G2238, ECA236G4425, ECA240G0987, ECA246G4578, ECA236G4751, ECA234G4122, ECA246G2470, ECA240G3675, ECA236G4838, ECA236G3809, ECA248G2448, ECA236G1217, ECA236G2679, ECA232G1433

MapMan bin: Redox homeostasis > glutathione-based redox regulation > glutathione S-transferase activities > class tau glutathione S-transferase
Identifier: 10.3.3.3
Parent bin: Redox homeostasis > glutathione-based redox regulation > glutathione S-transferase activities
